Organism: Arenimonas caeni. Proteins placed by automatic annotation (unreviewed entries).

Sub-pathway: acetoacetate and fumarate from L-phenylalanine
Step 1 of 6: phenylalanine 4-monooxygenase (EC 1.14.16.1). Genes: C6N40_10280 (A0A2P6M7L3)
  (6R)-L-erythro-5,6,7,8-tetrahydrobiopterin + L-phenylalanine + O2 = (4aS,6R)-4a-hydroxy-L-erythro-5,6,7,8-tetrahydrobiopterin + L-tyrosine [RHEA:20273]
Step 4 of 6: homogentisate 1,2-dioxygenase (EC 1.13.11.5). Genes: hmgA (C6N40_04615, A0A2P6MAB5)
  homogentisate + O2 = 4-maleylacetoacetate + H(+) [RHEA:15449]

Pathway: L-phenylalanine degradation (amino-acid degradation) in Arenimonas caeni.
